UMP biosynthesis via de novo pathway in Aspergillus sclerotiicarbonarius CBS 121057

Class: Pyrimidine metabolism. Proteins placed by automatic annotation (unreviewed entries).

Sub-pathway: (S)-dihydroorotate from bicarbonate
Step 2 of 3: aspartate carbamoyltransferase (EC 2.1.3.2); carbamoyl-phosphate synthase (glutamine-hydrolyzing) (EC 6.3.5.5); carbamoyl-phosphate synthase (ammonia) (EC 6.3.4.16); glutaminase (EC 3.5.1.2). Genes: BO78DRAFT_413629 (A0A319ENH7)
  carbamoyl phosphate + L-aspartate = N-carbamoyl-L-aspartate + phosphate + H(+) [RHEA:20013]
  hydrogencarbonate + L-glutamine + 2 ATP + H2O = carbamoyl phosphate + L-glutamate + 2 ADP + phosphate + 2 H(+) [RHEA:18633]
  hydrogencarbonate + NH4(+) + 2 ATP = carbamoyl phosphate + 2 ADP + phosphate + 2 H(+) [RHEA:18029]
  L-glutamine + H2O = L-glutamate + NH4(+) [RHEA:15889]

Sub-pathway: orotate from (S)-dihydroorotate (quinone route)
Step 1 of 1: dihydroorotate dehydrogenase (quinone) (EC 1.3.5.2). Genes: BO78DRAFT_395775 (A0A319EKI9)
  (S)-dihydroorotate + a quinone = orotate + a quinol [RHEA:30187]

Sub-pathway: UMP from orotate
Step 1 of 2: orotate phosphoribosyltransferase (EC 2.4.2.10). Genes: BO78DRAFT_424075 (A0A319EJ82)
  orotidine 5'-phosphate + diphosphate = orotate + 5-phospho-alpha-D-ribose 1-diphosphate [RHEA:10380]
Step 2 of 2: orotidine-5'-phosphate decarboxylase (EC 4.1.1.23). Genes: BO78DRAFT_395228 (A0A319F1A8)
  orotidine 5'-phosphate + H(+) = UMP + CO2 [RHEA:11596]

Not placed at a step:
Other members. Genes: BO78DRAFT_313936 (A0A319EAU2)
